Cellular respiration > oxidative phosphorylation > NADH dehydrogenase complex > non-core modules > alpha subcomplex > component NDUFA8
Panicum hallii, MapMan bin assignment (PLAZA 5.0)

Identifier: 2.4.1.4.1.7
Parent bin: Cellular respiration > oxidative phosphorylation > NADH dehydrogenase complex > non-core modules > alpha subcomplex

Genes assigned to this bin (1):
- Pahal.9G500600
